Organism: Tanticharoenia sakaeratensis NBRC 103193. Proteins placed by automatic annotation (unreviewed entries).

Sub-pathway: AMP from IMP
Step 1 of 2: adenylosuccinate synthase (EC 6.3.4.4). Genes: purA (Tasa_048_145, A0A0D6MQ53)
  IMP + L-aspartate + GTP = N(6)-(1,2-dicarboxyethyl)-AMP + GDP + phosphate + 2 H(+) [RHEA:15753]
Step 2 of 2: adenylosuccinate lyase (EC 4.3.2.2). Genes: Tasa_009_159 (A0A0D6MI99)
  N(6)-(1,2-dicarboxyethyl)-AMP = fumarate + AMP [RHEA:16853]
  (2S)-2-[5-amino-1-(5-phospho-beta-D-ribosyl)imidazole-4-carboxamido]succinate = 5-amino-1-(5-phospho-beta-D-ribosyl)imidazole-4-carboxamide + fumarate [RHEA:23920]

Pathway: AMP biosynthesis via de novo pathway (purine metabolism) in Tanticharoenia sakaeratensis NBRC 103193.
